Organism: Phaseolus vulgaris
Source: PlantRegMap
Method: promoter motif matches that lie in conserved elements or pass the FunTFBS conservation filter

Targets with a functional binding site (FunTFBS) (18):
Phvul.001G026200, Phvul.001G048200, Phvul.001G118200, Phvul.002G112200, Phvul.002G221500, Phvul.003G213600, Phvul.004G173500, Phvul.005G134300, Phvul.006G030000, Phvul.006G095800, Phvul.007G176900, Phvul.007G180900, Phvul.007G202800, Phvul.007G236300, Phvul.008G212700, Phvul.009G013900, Phvul.009G023500, Phvul.010G160100

Targets with a motif in a conserved element (99):
Phvul.005G165600, Phvul.011G029400, Phvul.005G118700, Phvul.002G292400, Phvul.002G242400, Phvul.002G142500, Phvul.001G044400, Phvul.003G013300, Phvul.004G071500, Phvul.011G124200, Phvul.001G168000, Phvul.002G112100, Phvul.001G213500, Phvul.002G122500, Phvul.001G072100, Phvul.010G132500, Phvul.001G237100, Phvul.011G146600, Phvul.006G001900, Phvul.009G136000, Phvul.005G056600, Phvul.009G136200, Phvul.001G192700, Phvul.003G102000, Phvul.010G075300,
Phvul.003G057300, Phvul.008G120600, Phvul.011G204900, Phvul.001G258000, Phvul.004G079400, Phvul.004G169600, Phvul.005G011300, Phvul.005G169600, Phvul.001G224200, Phvul.008G106800, Phvul.002G211400, Phvul.003G179200, Phvul.005G088300, Phvul.009G051500, Phvul.009G176800, Phvul.007G006300, Phvul.001G225100, Phvul.008G074800, Phvul.004G006400, Phvul.009G191900, Phvul.005G039100, Phvul.006G159300, Phvul.006G101700, Phvul.009G055900, Phvul.007G164700,
Phvul.007G044900, Phvul.005G092700, Phvul.001G218400, Phvul.003G048900, Phvul.005G061300, Phvul.002G179400, Phvul.002G313100, Phvul.005G155100, Phvul.001G183600, Phvul.005G041200, Phvul.010G122700, Phvul.003G281000, Phvul.004G024200, Phvul.010G137100, Phvul.007G162800, Phvul.007G171300, Phvul.003G179700, Phvul.010G155100, Phvul.006G209000, Phvul.003G131800, Phvul.009G244700, Phvul.003G026800, Phvul.001G044300, Phvul.007G061800, Phvul.003G091300,
Phvul.005G041300, Phvul.001G184200, Phvul.009G058300, Phvul.002G019400, Phvul.008G214200, Phvul.009G232300, Phvul.001G086800, Phvul.003G207500, Phvul.010G107200, Phvul.010G052900, Phvul.004G098800, Phvul.003G145900, Phvul.007G089100, Phvul.011G107400, Phvul.005G132800, Phvul.010G138200, Phvul.007G155100, Phvul.011G146900, Phvul.005G068500, Phvul.001G154700, Phvul.003G058800, Phvul.001G125800, Phvul.011G076800, Phvul.011G160600

Regulon: Phvul.006G169600 targets
